# neuron-to-neuron signaling pathway via the electrical synapse

Organism: Chinchilla lanigera
Source: Rat Genome Database Pathway Ontology annotations
Evidence codes: ISO sequence orthology

A simpler pathway of neuron-to-neuron signaling involving the direct flow of ionic currents. It is a reciprocal pathway involving membrane-to-membrane apposition known as a gap junction.

Genes annotated directly (2):
- Panx2 (pannexin 2): ISO PMID:14597722
- Panx1 (pannexin 1): ISO PMID:14597722

Identifier: PW:0000273
Parent terms: is a neuron-to-neuron signaling pathways
